Subunit: UBE2S
Organism: Homo sapiens

Predicted complexes listed under this subunit:
UBE2S, LRRC3B [hu.MAP3]
UBE2S, ELMO3, RUSC1 [hu.MAP]
UBE2S, RUSC1 [hu.MAP, hu.MAP2]